Organism: Mogibacterium kristiansenii. Proteins placed by automatic annotation (unreviewed entries).

Sub-pathway: D-alanine from L-alanine
Step 1 of 1: alanine racemase (EC 5.1.1.1). Genes: alr (FYJ65_06500, A0A6N7X8U7)
  L-alanine = D-alanine [RHEA:20249]

Pathway: D-alanine biosynthesis (amino-acid biosynthesis) in Mogibacterium kristiansenii.
